IMP biosynthesis via de novo pathway in Carbonactinospora thermoautotrophica

Class: Purine metabolism. Proteins placed by automatic annotation (unreviewed entries).

Sub-pathway: IMP from 5-formamido-1-(5-phospho-D-ribosyl)imidazole-4-carboxamide
Step 1 of 1: IMP cyclohydrolase (EC 3.5.4.10); phosphoribosylaminoimidazolecarboxamide formyltransferase (EC 2.1.2.3). Genes: purH (LI90_3583, A0A132MXW4)
  IMP + H2O = 5-formamido-1-(5-phospho-D-ribosyl)imidazole-4-carboxamide [RHEA:18445]
  (6R)-10-formyltetrahydrofolate + 5-amino-1-(5-phospho-beta-D-ribosyl)imidazole-4-carboxamide = 5-formamido-1-(5-phospho-D-ribosyl)imidazole-4-carboxamide + (6S)-5,6,7,8-tetrahydrofolate [RHEA:22192]

Sub-pathway: N(1)-(5-phospho-D-ribosyl)glycinamide from 5-phospho-alpha-D-ribose 1-diphosphate
Step 1 of 2: amidophosphoribosyltransferase (EC 2.4.2.14). Genes: purF (LI90_173, A0A132ML11)
  5-phospho-beta-D-ribosylamine + L-glutamate + diphosphate = 5-phospho-alpha-D-ribose 1-diphosphate + L-glutamine + H2O [RHEA:14905]
Step 2 of 2: phosphoribosylamine--glycine ligase (EC 6.3.4.13). Genes: purD (LI90_142, A0A132MKY4)
  5-phospho-beta-D-ribosylamine + glycine + ATP = N(1)-(5-phospho-beta-D-ribosyl)glycinamide + ADP + phosphate + H(+) [RHEA:17453]

Sub-pathway: N(2)-formyl-N(1)-(5-phospho-D-ribosyl)glycinamide from N(1)-(5-phospho-D-ribosyl)glycinamide (10-formyl THF route)
Step 1 of 1: phosphoribosylglycinamide formyltransferase 1 (EC 2.1.2.2). Genes: purN (LI90_3584, A0A132MXF1)
  N(1)-(5-phospho-beta-D-ribosyl)glycinamide + (6R)-10-formyltetrahydrofolate = N(2)-formyl-N(1)-(5-phospho-beta-D-ribosyl)glycinamide + (6S)-5,6,7,8-tetrahydrofolate + H(+) [RHEA:15053]

Sub-pathway: 5-amino-1-(5-phospho-D-ribosyl)imidazole from N(2)-formyl-N(1)-(5-phospho-D-ribosyl)glycinamide
Step 1 of 2: phosphoribosylformylglycinamidine synthase (EC 6.3.5.3). Genes: purS (LI90_162, A0A132MLC0), purL (LI90_164, A0A132MM91)
  N(2)-formyl-N(1)-(5-phospho-beta-D-ribosyl)glycinamide + L-glutamine + ATP + H2O = 2-formamido-N(1)-(5-O-phospho-beta-D-ribosyl)acetamidine + L-glutamate + ADP + phosphate + H(+) [RHEA:17129]
Step 1 of 2: phosphoribosylformylglycinamidine synthase (EC 6.3.5.3); glutaminase (EC 3.5.1.2). Genes: purQ (LI90_163, A0A132MIV7)
  N(2)-formyl-N(1)-(5-phospho-beta-D-ribosyl)glycinamide + L-glutamine + ATP + H2O = 2-formamido-N(1)-(5-O-phospho-beta-D-ribosyl)acetamidine + L-glutamate + ADP + phosphate + H(+) [RHEA:17129]
  L-glutamine + H2O = L-glutamate + NH4(+) [RHEA:15889]
Step 2 of 2: phosphoribosylformylglycinamidine cyclo-ligase (EC 6.3.3.1). Genes: purM (LI90_174, A0A132N9A0)
  2-formamido-N(1)-(5-O-phospho-beta-D-ribosyl)acetamidine + ATP = 5-amino-1-(5-phospho-beta-D-ribosyl)imidazole + ADP + phosphate + H(+) [RHEA:23032]

Sub-pathway: 5-amino-1-(5-phospho-D-ribosyl)imidazole-4-carboxylate from 5-amino-1-(5-phospho-D-ribosyl)imidazole (N5-CAIR route)
Step 1 of 2: 5-(carboxyamino)imidazole ribonucleotide synthase (EC 6.3.4.18). Genes: purK (LI90_3455, A0A132MYH5)
  5-amino-1-(5-phospho-beta-D-ribosyl)imidazole + hydrogencarbonate + ATP = 5-carboxyamino-1-(5-phospho-D-ribosyl)imidazole + ADP + phosphate + 2 H(+) [RHEA:19317]
Step 2 of 2: 5-(carboxyamino)imidazole ribonucleotide mutase (EC 5.4.99.18). Genes: purE (LI90_3454, A0A132MX19)
  5-carboxyamino-1-(5-phospho-D-ribosyl)imidazole + H(+) = 5-amino-1-(5-phospho-D-ribosyl)imidazole-4-carboxylate [RHEA:13193]

Sub-pathway: 5-amino-1-(5-phospho-D-ribosyl)imidazole-4-carboxamide from 5-amino-1-(5-phospho-D-ribosyl)imidazole-4-carboxylate
Step 1 of 2: phosphoribosylaminoimidazolesuccinocarboxamide synthase (EC 6.3.2.6). Genes: purC (LI90_149, A0A132NEG6)
  5-amino-1-(5-phospho-D-ribosyl)imidazole-4-carboxylate + L-aspartate + ATP = (2S)-2-[5-amino-1-(5-phospho-beta-D-ribosyl)imidazole-4-carboxamido]succinate + ADP + phosphate + 2 H(+) [RHEA:22628]
Step 2 of 2: adenylosuccinate lyase (EC 4.3.2.2). Genes: LI90_146 (A0A132MKZ0)
  N(6)-(1,2-dicarboxyethyl)-AMP = fumarate + AMP [RHEA:16853]
  (2S)-2-[5-amino-1-(5-phospho-beta-D-ribosyl)imidazole-4-carboxamido]succinate = 5-amino-1-(5-phospho-beta-D-ribosyl)imidazole-4-carboxamide + fumarate [RHEA:23920]

Sub-pathway: formate from 10-formyl-5,6,7,8-tetrahydrofolate
Step 1 of 1: formyltetrahydrofolate deformylase (EC 3.5.1.10). Genes: purU (LI90_3910, A0A132MYG4)
  (6R)-10-formyltetrahydrofolate + H2O = (6S)-5,6,7,8-tetrahydrofolate + formate + H(+) [RHEA:19833]
